One subsystem of AGORA2 Gemmiger formicilis ERR1203953, a genome-scale metabolic model of Gemmiger formicilis ERR1203953, version 2.01: 106 reactions and 77 genes.
Reactions are grouped by the subsystem they have in other AGORA2 strains.

- 4-hydroxybenzoate [extracellular] + H+ [extracellular] <=> 4-hydroxybenzoate [cytoplasm] + H+ [cytoplasm]. 4-Hydroxybenzoate transport via proton symport, no gene assigned.
- N-acetyl-D-glucosamine [extracellular] + Phosphoenolpyruvate [cytoplasm] => N-acetyl-D-glucosamine 6-phosphate(2-) [cytoplasm] + Pyruvate [cytoplasm]. N-Acetyl-D-glucosamine transport via PEP:Pyr PTS (EC 2.7.1.69), encoded by ERR1203953.contigs.RAST.CDS.260 and unknown gene and ERR1203953.contigs.RAST.CDS.260 and (ERR1203953.contigs.RAST.CDS.2681 or ERR1203953.contigs.RAST.CDS.2649).
- Acetate [extracellular] <=> Acetate [cytoplasm]. acetate transporter, no gene assigned.
- Adenosylcobalamin [extracellular] + ATP [cytoplasm] + H2O [cytoplasm] => Adenosylcobalamin [cytoplasm] + ADP [cytoplasm] + H+ [cytoplasm] + phosphate [cytoplasm]. Adenosylcobalamin transport via ABC system, encoded by (ERR1203953.contigs.RAST.CDS.2324 or ERR1203953.contigs.RAST.CDS.2861) and unknown gene and (ERR1203953.contigs.RAST.CDS.2862 or ERR1203953.contigs.RAST.CDS.2323).
- L-alanyl-L-aspartate [extracellular] + ATP [cytoplasm] + H2O [cytoplasm] => ADP [cytoplasm] + L-alanyl-L-aspartate [cytoplasm] + H+ [cytoplasm] + phosphate [cytoplasm]. L-alanyl-L-aspartate transport via ABC system, encoded by ERR1203953.contigs.RAST.CDS.129 or ERR1203953.contigs.RAST.CDS.1641 or ERR1203953.contigs.RAST.CDS.1639 or ERR1203953.contigs.RAST.CDS.131 or ERR1203953.contigs.RAST.CDS.130 or ERR1203953.contigs.RAST.CDS.1640 or ERR1203953.contigs.RAST.CDS.1637 or ERR1203953.contigs.RAST.CDS.127 or ERR1203953.contigs.RAST.CDS.128.
- L-alanyl-L-glutamine [extracellular] + ATP [cytoplasm] + H2O [cytoplasm] => ADP [cytoplasm] + L-alanyl-L-glutamine [cytoplasm] + H+ [cytoplasm] + phosphate [cytoplasm]. L-alanyl-L-glutamine transport via ABC system, encoded by ERR1203953.contigs.RAST.CDS.129 or ERR1203953.contigs.RAST.CDS.1641 or ERR1203953.contigs.RAST.CDS.131 or ERR1203953.contigs.RAST.CDS.1639 or ERR1203953.contigs.RAST.CDS.1640 or ERR1203953.contigs.RAST.CDS.130 or ERR1203953.contigs.RAST.CDS.1637 or ERR1203953.contigs.RAST.CDS.128 or ERR1203953.contigs.RAST.CDS.127.
- L-alanyl-L-glutamate [extracellular] + ATP [cytoplasm] + H2O [cytoplasm] => ADP [cytoplasm] + L-alanyl-L-glutamate [cytoplasm] + H+ [cytoplasm] + phosphate [cytoplasm]. L-alanyl-L-glutamate transport via ABC system, encoded by ERR1203953.contigs.RAST.CDS.1641 or ERR1203953.contigs.RAST.CDS.129 or ERR1203953.contigs.RAST.CDS.131 or ERR1203953.contigs.RAST.CDS.1639 or ERR1203953.contigs.RAST.CDS.130 or ERR1203953.contigs.RAST.CDS.1640 or ERR1203953.contigs.RAST.CDS.1637 or ERR1203953.contigs.RAST.CDS.128 or ERR1203953.contigs.RAST.CDS.127.
- L-alanylglycine [extracellular] + ATP [cytoplasm] + H2O [cytoplasm] => ADP [cytoplasm] + L-alanylglycine [cytoplasm] + H+ [cytoplasm] + phosphate [cytoplasm]. L-alanylglycine transport via ABC system, encoded by ERR1203953.contigs.RAST.CDS.1641 or ERR1203953.contigs.RAST.CDS.129 or ERR1203953.contigs.RAST.CDS.131 or ERR1203953.contigs.RAST.CDS.1639 or ERR1203953.contigs.RAST.CDS.130 or ERR1203953.contigs.RAST.CDS.1640 or ERR1203953.contigs.RAST.CDS.1637 or ERR1203953.contigs.RAST.CDS.127 or ERR1203953.contigs.RAST.CDS.128.
- L-alanyl-L-histidine [extracellular] + ATP [cytoplasm] + H2O [cytoplasm] => ADP [cytoplasm] + L-alanyl-L-histidine [cytoplasm] + H+ [cytoplasm] + phosphate [cytoplasm]. L-alanyl-L-histidine transport via ABC system, encoded by ERR1203953.contigs.RAST.CDS.1641 or ERR1203953.contigs.RAST.CDS.129 or ERR1203953.contigs.RAST.CDS.131 or ERR1203953.contigs.RAST.CDS.1639 or ERR1203953.contigs.RAST.CDS.1640 or ERR1203953.contigs.RAST.CDS.130 or ERR1203953.contigs.RAST.CDS.1637 or ERR1203953.contigs.RAST.CDS.128 or ERR1203953.contigs.RAST.CDS.127.
- L-alanyl-L-leucine [extracellular] + ATP [cytoplasm] + H2O [cytoplasm] => ADP [cytoplasm] + L-alanyl-L-leucine [cytoplasm] + H+ [cytoplasm] + phosphate [cytoplasm]. L-alanyl-L-leucine transport via ABC system, encoded by ERR1203953.contigs.RAST.CDS.129 or ERR1203953.contigs.RAST.CDS.1641 or ERR1203953.contigs.RAST.CDS.1639 or ERR1203953.contigs.RAST.CDS.131 or ERR1203953.contigs.RAST.CDS.130 or ERR1203953.contigs.RAST.CDS.1640 or ERR1203953.contigs.RAST.CDS.128 or ERR1203953.contigs.RAST.CDS.127 or ERR1203953.contigs.RAST.CDS.1637.
- L-alanyl-L-threonine [extracellular] + ATP [cytoplasm] + H2O [cytoplasm] => ADP [cytoplasm] + L-alanyl-L-threonine [cytoplasm] + H+ [cytoplasm] + phosphate [cytoplasm]. L-alanyl-L-threonine transport via ABC system, encoded by ERR1203953.contigs.RAST.CDS.1641 or ERR1203953.contigs.RAST.CDS.129 or ERR1203953.contigs.RAST.CDS.131 or ERR1203953.contigs.RAST.CDS.1639 or ERR1203953.contigs.RAST.CDS.1640 or ERR1203953.contigs.RAST.CDS.130 or ERR1203953.contigs.RAST.CDS.1637 or ERR1203953.contigs.RAST.CDS.128 or ERR1203953.contigs.RAST.CDS.127.
- Arbutin [extracellular] + Phosphoenolpyruvate [cytoplasm] => Arbutin 6-phosphate [cytoplasm] + Pyruvate [cytoplasm]. arbutin transport via PEP:Pyr PTS, encoded by unknown genes and (ERR1203953.contigs.RAST.CDS.2681 or ERR1203953.contigs.RAST.CDS.2649).
- L-arabinose [extracellular] + ATP [cytoplasm] + H2O [cytoplasm] => ADP [cytoplasm] + L-arabinose [cytoplasm] + H+ [cytoplasm] + phosphate [cytoplasm]. L-arabinose transport via ABC system (EC 3.6.3.17), encoded by (ERR1203953.contigs.RAST.CDS.523 and ERR1203953.contigs.RAST.CDS.524 and ERR1203953.contigs.RAST.CDS.522) or ERR1203953.contigs.RAST.CDS.2716.
- ATP [cytoplasm] + Biotin [extracellular] + H2O [cytoplasm] => ADP [cytoplasm] + Biotin [cytoplasm] + H+ [cytoplasm] + phosphate [cytoplasm]. Biotin transport via ABC system, encoded by ERR1203953.contigs.RAST.CDS.2117.
- Butyrate [extracellular] + H+ [extracellular] <=> Butyrate [cytoplasm] + H+ [cytoplasm]. Butyrate Transport via Proton Symport, Reversible, no gene assigned.
- calcium(2+) [extracellular] + H+ [cytoplasm] => calcium(2+) [cytoplasm] + H+ [extracellular]. Calcium transport via proton antiport, irreversible, no gene assigned.
- ATP [cytoplasm] + Cob(I)alamin [extracellular] + H2O [cytoplasm] => ADP [cytoplasm] + Cob(I)alamin [cytoplasm] + H+ [cytoplasm] + phosphate [cytoplasm]. Cob(1)alamin transport via ABC system (EC 3.6.3.33), encoded by unknown gene and (ERR1203953.contigs.RAST.CDS.2861 or ERR1203953.contigs.RAST.CDS.2324) and unknown gene and (ERR1203953.contigs.RAST.CDS.2323 or ERR1203953.contigs.RAST.CDS.2862).
- ATP [cytoplasm] + Cob(II)alamin [extracellular] + H2O [cytoplasm] => ADP [cytoplasm] + Cob(II)alamin [cytoplasm] + H+ [cytoplasm] + phosphate [cytoplasm]. Cob(II)alamin transport via ABC system, encoded by (ERR1203953.contigs.RAST.CDS.2862 or ERR1203953.contigs.RAST.CDS.2323) and unknown gene and (ERR1203953.contigs.RAST.CDS.2324 or ERR1203953.contigs.RAST.CDS.2861).
- ATP [cytoplasm] + Cadmium [cytoplasm] + H2O [cytoplasm] => ADP [cytoplasm] + Cadmium [extracellular] + H+ [cytoplasm] + phosphate [cytoplasm]. cadmium transport out via ABC system (EC 3.6.3.3, 3.6.3.46), encoded by ERR1203953.contigs.RAST.CDS.2658 or ERR1203953.contigs.RAST.CDS.1154 or ERR1203953.contigs.RAST.CDS.250 or ERR1203953.contigs.RAST.CDS.766.
- ATP [cytoplasm] + L-cysteinylglycine [extracellular] + H2O [cytoplasm] => ADP [cytoplasm] + L-cysteinylglycine [cytoplasm] + H+ [cytoplasm] + phosphate [cytoplasm]. L-cysteinylglycine transport via ABC system, encoded by ERR1203953.contigs.RAST.CDS.129 or ERR1203953.contigs.RAST.CDS.1641 or ERR1203953.contigs.RAST.CDS.1639 or ERR1203953.contigs.RAST.CDS.131 or ERR1203953.contigs.RAST.CDS.130 or ERR1203953.contigs.RAST.CDS.1640 or ERR1203953.contigs.RAST.CDS.128 or ERR1203953.contigs.RAST.CDS.127 or ERR1203953.contigs.RAST.CDS.1637.
- CO2 [extracellular] <=> CO2 [cytoplasm]. CO2 Transporter via Diffusion, no gene assigned.
- Co2+ [cytoplasm] <=> Co2+ [extracellular]. cobalt transport in/out via permease (no H+), encoded by ERR1203953.contigs.RAST.CDS.121.
- chromate [cytoplasm] + H+ [extracellular] <=> chromate [extracellular] + H+ [cytoplasm]. chromate transport out via proton antiport, encoded by ERR1203953.contigs.RAST.CDS.1682 or ERR1203953.contigs.RAST.CDS.1681.
- meso-2,6-Diaminoheptanedioate [extracellular] + ATP [cytoplasm] + H2O [cytoplasm] => meso-2,6-Diaminoheptanedioate [cytoplasm] + ADP [cytoplasm] + H+ [cytoplasm] + phosphate [cytoplasm]. M-diaminopimelic acid ABC transport, no gene assigned.
- H+ [extracellular] + D-lactate [extracellular] <=> H+ [cytoplasm] + D-lactate [cytoplasm]. D-Lactate Transport via Proton Symport, no gene assigned.
- ATP [cytoplasm] + Fe2+ [extracellular] + H2O [cytoplasm] => ADP [cytoplasm] + Fe2+ [cytoplasm] + H+ [cytoplasm] + phosphate [cytoplasm]. iron (II) transport via ABC system, encoded by ERR1203953.contigs.RAST.CDS.137 or ERR1203953.contigs.RAST.CDS.1194.
- ATP [cytoplasm] + Fe3+ [extracellular] + H2O [cytoplasm] => ADP [cytoplasm] + Fe3+ [cytoplasm] + H+ [cytoplasm] + phosphate [cytoplasm]. iron (III) transport via ABC system (EC 3.6.3.30), no gene assigned.
- Folate [extracellular] + H+ [extracellular] <=> Folate [cytoplasm] + H+ [cytoplasm]. Folate Transport via Proton Symport, no gene assigned.
- Formate [extracellular] <=> Formate [cytoplasm]. formate transport via diffusion, no gene assigned.
- D-Fructose [extracellular] + Phosphoenolpyruvate [cytoplasm] => D-Fructose 1-phosphate [cytoplasm] + Pyruvate [cytoplasm]. D-fructose transport via PEP:Pyr PTS, encoded by (ERR1203953.contigs.RAST.CDS.2717 or ERR1203953.contigs.RAST.CDS.419) and unknown gene and (ERR1203953.contigs.RAST.CDS.419 or ERR1203953.contigs.RAST.CDS.2717) and (ERR1203953.contigs.RAST.CDS.2649 or ERR1203953.contigs.RAST.CDS.2681) and (ERR1203953.contigs.RAST.CDS.2717 or ERR1203953.contigs.RAST.CDS.419).
- Fumarate [extracellular] + H+ [extracellular] <=> Fumarate [cytoplasm] + H+ [cytoplasm]. fumarate reversible transport via symport, encoded by ERR1203953.contigs.RAST.CDS.2827.
- galactitol [extracellular] + Phosphoenolpyruvate [cytoplasm] => Galactitol 1-phosphate [cytoplasm] + Pyruvate [cytoplasm]. Galactitol transport via PEP:Pyr PTS, encoded by unknown gene and (ERR1203953.contigs.RAST.CDS.2681 or ERR1203953.contigs.RAST.CDS.2649) and unknown genes.
- ATP [cytoplasm] + D-Galactose [extracellular] + H2O [cytoplasm] => ADP [cytoplasm] + D-Galactose [cytoplasm] + H+ [cytoplasm] + phosphate [cytoplasm]. D-galactose transport via ABC system (EC 3.6.3.17), encoded by ERR1203953.contigs.RAST.CDS.864 and ERR1203953.contigs.RAST.CDS.863 and ERR1203953.contigs.RAST.CDS.865.
- D-Glucosamine [extracellular] + Phosphoenolpyruvate [cytoplasm] => D-Glucosamine 6-phosphate [cytoplasm] + Pyruvate [cytoplasm]. D-glucosamine transport via PEP:Pyr PTS, encoded by (ERR1203953.contigs.RAST.CDS.2649 or ERR1203953.contigs.RAST.CDS.2681) and unknown gene.
- ATP [cytoplasm] + D-glucose [extracellular] + H2O [cytoplasm] => ADP [cytoplasm] + D-glucose [cytoplasm] + H+ [cytoplasm] + phosphate [cytoplasm]. D-glucose transport via ABC system (EC 3.6.3.17), encoded by (ERR1203953.contigs.RAST.CDS.524 and ERR1203953.contigs.RAST.CDS.523 and ERR1203953.contigs.RAST.CDS.522) or ERR1203953.contigs.RAST.CDS.2716.
- D-glucose [extracellular] + Phosphoenolpyruvate [cytoplasm] => D-Glucose 6-phosphate [cytoplasm] + Pyruvate [cytoplasm]. D-glucose transport via PEP:Pyr PTS, encoded by unknown genes and ERR1203953.contigs.RAST.CDS.1187) or (ERR1203953.contigs.RAST.CDS.1187 and (ERR1203953.contigs.RAST.CDS.2681 or ERR1203953.contigs.RAST.CDS.2649) and unknown genes.
- ATP [cytoplasm] + L-glutamine [extracellular] + H2O [cytoplasm] => ADP [cytoplasm] + L-glutamine [cytoplasm] + H+ [cytoplasm] + phosphate [cytoplasm]. L-glutamine transport via ABC system (EC 3.6.3.21), encoded by unknown gene and ERR1203953.contigs.RAST.CDS.2444 and unknown gene.
- ATP [cytoplasm] + Glycyl-L-asparagine [extracellular] + H2O [cytoplasm] => ADP [cytoplasm] + Glycyl-L-asparagine [cytoplasm] + H+ [cytoplasm] + phosphate [cytoplasm]. Glycyl-L-asparagine transport via ABC system, encoded by ERR1203953.contigs.RAST.CDS.1641 or ERR1203953.contigs.RAST.CDS.129 or ERR1203953.contigs.RAST.CDS.1639 or ERR1203953.contigs.RAST.CDS.131 or ERR1203953.contigs.RAST.CDS.1640 or ERR1203953.contigs.RAST.CDS.130 or ERR1203953.contigs.RAST.CDS.1637 or ERR1203953.contigs.RAST.CDS.128 or ERR1203953.contigs.RAST.CDS.127.
- ATP [cytoplasm] + Glycyl-L-aspartate [extracellular] + H2O [cytoplasm] => ADP [cytoplasm] + Glycyl-L-aspartate [cytoplasm] + H+ [cytoplasm] + phosphate [cytoplasm]. Glycyl-L-aspartate transport via ABC system, encoded by ERR1203953.contigs.RAST.CDS.1641 or ERR1203953.contigs.RAST.CDS.129 or ERR1203953.contigs.RAST.CDS.131 or ERR1203953.contigs.RAST.CDS.1639 or ERR1203953.contigs.RAST.CDS.130 or ERR1203953.contigs.RAST.CDS.1640 or ERR1203953.contigs.RAST.CDS.1637 or ERR1203953.contigs.RAST.CDS.128 or ERR1203953.contigs.RAST.CDS.127.
- ATP [cytoplasm] + Gly-Cys [extracellular] + H2O [cytoplasm] => ADP [cytoplasm] + Gly-Cys [cytoplasm] + H+ [cytoplasm] + phosphate [cytoplasm]. Gly-Cys ABC transporter, encoded by ERR1203953.contigs.RAST.CDS.1641 or ERR1203953.contigs.RAST.CDS.129 or ERR1203953.contigs.RAST.CDS.1639 or ERR1203953.contigs.RAST.CDS.131 or ERR1203953.contigs.RAST.CDS.1640 or ERR1203953.contigs.RAST.CDS.130 or ERR1203953.contigs.RAST.CDS.127 or ERR1203953.contigs.RAST.CDS.128 or ERR1203953.contigs.RAST.CDS.1637.
- ATP [cytoplasm] + Glycyl-L-glutamine [extracellular] + H2O [cytoplasm] => ADP [cytoplasm] + Glycyl-L-glutamine [cytoplasm] + H+ [cytoplasm] + phosphate [cytoplasm]. Glycyl-L-glutamine transport via ABC system, encoded by ERR1203953.contigs.RAST.CDS.129 or ERR1203953.contigs.RAST.CDS.1641 or ERR1203953.contigs.RAST.CDS.131 or ERR1203953.contigs.RAST.CDS.1639 or ERR1203953.contigs.RAST.CDS.130 or ERR1203953.contigs.RAST.CDS.1640 or ERR1203953.contigs.RAST.CDS.128 or ERR1203953.contigs.RAST.CDS.127 or ERR1203953.contigs.RAST.CDS.1637.
- ATP [cytoplasm] + Glycyl-L-glutamate [extracellular] + H2O [cytoplasm] => ADP [cytoplasm] + Glycyl-L-glutamate [cytoplasm] + H+ [cytoplasm] + phosphate [cytoplasm]. Glycyl-L-glutamate transport via ABC system, encoded by ERR1203953.contigs.RAST.CDS.1641 or ERR1203953.contigs.RAST.CDS.129 or ERR1203953.contigs.RAST.CDS.131 or ERR1203953.contigs.RAST.CDS.1639 or ERR1203953.contigs.RAST.CDS.1640 or ERR1203953.contigs.RAST.CDS.130 or ERR1203953.contigs.RAST.CDS.1637 or ERR1203953.contigs.RAST.CDS.128 or ERR1203953.contigs.RAST.CDS.127.
- Glycylleucine [extracellular] + H+ [extracellular] => Glycylleucine [cytoplasm] + H+ [cytoplasm]. Transport of Glycylleucine by the Apical Pept1 Amino Acid Transporters, encoded by ERR1203953.contigs.RAST.CDS.1641 or ERR1203953.contigs.RAST.CDS.129 or ERR1203953.contigs.RAST.CDS.1639 or ERR1203953.contigs.RAST.CDS.131 or ERR1203953.contigs.RAST.CDS.1640 or ERR1203953.contigs.RAST.CDS.130 or ERR1203953.contigs.RAST.CDS.128 or ERR1203953.contigs.RAST.CDS.127 or ERR1203953.contigs.RAST.CDS.1637.
- ATP [cytoplasm] + Glycyl-L-methionine [extracellular] + H2O [cytoplasm] => ADP [cytoplasm] + Glycyl-L-methionine [cytoplasm] + H+ [cytoplasm] + phosphate [cytoplasm]. Glycyl-L-methionine transport via ABC system, encoded by ERR1203953.contigs.RAST.CDS.129 or ERR1203953.contigs.RAST.CDS.1641 or ERR1203953.contigs.RAST.CDS.131 or ERR1203953.contigs.RAST.CDS.1639 or ERR1203953.contigs.RAST.CDS.130 or ERR1203953.contigs.RAST.CDS.1640 or ERR1203953.contigs.RAST.CDS.1637 or ERR1203953.contigs.RAST.CDS.128 or ERR1203953.contigs.RAST.CDS.127.
- ATP [cytoplasm] + Glycylphenylalanine [extracellular] + H2O [cytoplasm] => ADP [cytoplasm] + Glycylphenylalanine [cytoplasm] + H+ [cytoplasm] + phosphate [cytoplasm]. Glycyl-L-phenylalanine transport via ABC system, encoded by ERR1203953.contigs.RAST.CDS.129 or ERR1203953.contigs.RAST.CDS.1641 or ERR1203953.contigs.RAST.CDS.131 or ERR1203953.contigs.RAST.CDS.1639 or ERR1203953.contigs.RAST.CDS.130 or ERR1203953.contigs.RAST.CDS.1640 or ERR1203953.contigs.RAST.CDS.128 or ERR1203953.contigs.RAST.CDS.127 or ERR1203953.contigs.RAST.CDS.1637.
- ATP [cytoplasm] + Glycylproline [extracellular] + H2O [cytoplasm] => ADP [cytoplasm] + Glycylproline [cytoplasm] + H+ [cytoplasm] + phosphate [cytoplasm]. Glycyl-L-proline transport via ABC system, encoded by ERR1203953.contigs.RAST.CDS.1641 or ERR1203953.contigs.RAST.CDS.129 or ERR1203953.contigs.RAST.CDS.1639 or ERR1203953.contigs.RAST.CDS.131 or ERR1203953.contigs.RAST.CDS.130 or ERR1203953.contigs.RAST.CDS.1640 or ERR1203953.contigs.RAST.CDS.127 or ERR1203953.contigs.RAST.CDS.128 or ERR1203953.contigs.RAST.CDS.1637.
- ATP [cytoplasm] + Glycyl-L-tyrosine [extracellular] + H2O [cytoplasm] => ADP [cytoplasm] + Glycyl-L-tyrosine [cytoplasm] + H+ [cytoplasm] + phosphate [cytoplasm]. Glycyl-L-tyrosine transport via ABC system, encoded by ERR1203953.contigs.RAST.CDS.129 or ERR1203953.contigs.RAST.CDS.1641 or ERR1203953.contigs.RAST.CDS.1639 or ERR1203953.contigs.RAST.CDS.131 or ERR1203953.contigs.RAST.CDS.130 or ERR1203953.contigs.RAST.CDS.1640 or ERR1203953.contigs.RAST.CDS.128 or ERR1203953.contigs.RAST.CDS.127 or ERR1203953.contigs.RAST.CDS.1637.
- Glycine [extracellular] + Sodium [extracellular] <=> Glycine [cytoplasm] + Sodium [cytoplasm]. glycine reversible transport via sodium symport, encoded by ERR1203953.contigs.RAST.CDS.257.
- H2O [extracellular] <=> H2O [cytoplasm]. H2O Transport via Diffusion, no gene assigned.
- ATP [cytoplasm] + H2O [cytoplasm] + Protoheme [extracellular] => ADP [cytoplasm] + H+ [cytoplasm] + Protoheme [cytoplasm] + phosphate [cytoplasm]. Heme transport via ABC system (EC 3.6.3.41), no gene assigned.
- ATP [cytoplasm] + H2O [cytoplasm] + Hg2+ [cytoplasm] => ADP [cytoplasm] + H+ [cytoplasm] + Hg2+ [extracellular] + phosphate [cytoplasm]. Mercury (Hg+2) ABC transporter, encoded by ERR1203953.contigs.RAST.CDS.250 or ERR1203953.contigs.RAST.CDS.1154 or ERR1203953.contigs.RAST.CDS.766 or ERR1203953.contigs.RAST.CDS.2658.
- ATP [cytoplasm] + H2O [cytoplasm] + L-isoleucine [extracellular] => ADP [cytoplasm] + H+ [cytoplasm] + L-isoleucine [cytoplasm] + phosphate [cytoplasm]. L-isoleucine transport via ABC system, encoded by ERR1203953.contigs.RAST.CDS.2037 or ERR1203953.contigs.RAST.CDS.512 or ERR1203953.contigs.RAST.CDS.2033 or ERR1203953.contigs.RAST.CDS.508 or ERR1203953.contigs.RAST.CDS.510 or ERR1203953.contigs.RAST.CDS.2035 or ERR1203953.contigs.RAST.CDS.511 or ERR1203953.contigs.RAST.CDS.2036 or ERR1203953.contigs.RAST.CDS.509 or ERR1203953.contigs.RAST.CDS.2034.
- H+ [extracellular] + L-isoleucine [extracellular] <=> H+ [cytoplasm] + L-isoleucine [cytoplasm]. L-isoleucine reversible transport via proton symport, encoded by ERR1203953.contigs.RAST.CDS.59.
- ATP [cytoplasm] + H2O [cytoplasm] + L-leucine [extracellular] => ADP [cytoplasm] + H+ [cytoplasm] + L-leucine [cytoplasm] + phosphate [cytoplasm]. L-leucine transport via ABC system, encoded by ERR1203953.contigs.RAST.CDS.2037 or ERR1203953.contigs.RAST.CDS.512 or ERR1203953.contigs.RAST.CDS.508 or ERR1203953.contigs.RAST.CDS.2033 or ERR1203953.contigs.RAST.CDS.510 or ERR1203953.contigs.RAST.CDS.2035 or ERR1203953.contigs.RAST.CDS.511 or ERR1203953.contigs.RAST.CDS.2036 or ERR1203953.contigs.RAST.CDS.509 or ERR1203953.contigs.RAST.CDS.2034.
- H+ [extracellular] + L-leucine [extracellular] <=> H+ [cytoplasm] + L-leucine [cytoplasm]. L-leucine reversible transport via proton symport, encoded by ERR1203953.contigs.RAST.CDS.59.
- ATP [cytoplasm] + H2O [cytoplasm] + Maltose [extracellular] => ADP [cytoplasm] + H+ [cytoplasm] + Maltose [cytoplasm] + phosphate [cytoplasm]. maltose transport via ABC system (EC 3.6.3.19), encoded by (ERR1203953.contigs.RAST.CDS.524 and ERR1203953.contigs.RAST.CDS.523 and ERR1203953.contigs.RAST.CDS.522) or ERR1203953.contigs.RAST.CDS.2716.
- Maltose [extracellular] + Phosphoenolpyruvate [cytoplasm] => Maltose 6-phosphate [cytoplasm] + Pyruvate [cytoplasm]. maltose transport via PEP:Pyr PTS, encoded by unknown gene and (ERR1203953.contigs.RAST.CDS.2681 or ERR1203953.contigs.RAST.CDS.2649) and unknown genes.
- D-Mannose [extracellular] + Phosphoenolpyruvate [cytoplasm] => D-Mannose 6-phosphate [cytoplasm] + Pyruvate [cytoplasm]. D-mannose transport via PEP:Pyr PTS, encoded by unknown gene and (ERR1203953.contigs.RAST.CDS.2649 or ERR1203953.contigs.RAST.CDS.2681) and unknown genes.
- H+ [extracellular] + Melibiose [extracellular] <=> H+ [cytoplasm] + Melibiose [cytoplasm]. Melibiose transport in via symport, reversible, encoded by ERR1203953.contigs.RAST.CDS.500.
- ATP [cytoplasm] + H2O [cytoplasm] + L-methionyl-L-alanine [extracellular] => ADP [cytoplasm] + H+ [cytoplasm] + L-methionyl-L-alanine [cytoplasm] + phosphate [cytoplasm]. L-methionyl-L-alanine transport via ABC system, encoded by ERR1203953.contigs.RAST.CDS.129 or ERR1203953.contigs.RAST.CDS.1641 or ERR1203953.contigs.RAST.CDS.131 or ERR1203953.contigs.RAST.CDS.1639 or ERR1203953.contigs.RAST.CDS.1640 or ERR1203953.contigs.RAST.CDS.130 or ERR1203953.contigs.RAST.CDS.1637 or ERR1203953.contigs.RAST.CDS.127 or ERR1203953.contigs.RAST.CDS.128.
- ATP [cytoplasm] + H2O [cytoplasm] + D-Methionine [extracellular] => ADP [cytoplasm] + H+ [cytoplasm] + D-Methionine [cytoplasm] + phosphate [cytoplasm]. D-methionine transport via ABC system, encoded by unknown gene and ERR1203953.contigs.RAST.CDS.1179 and ERR1203953.contigs.RAST.CDS.1177.
- ATP [cytoplasm] + H2O [cytoplasm] + L-Methionine Sulfoxide [extracellular] => ADP [cytoplasm] + H+ [cytoplasm] + L-Methionine Sulfoxide [cytoplasm] + phosphate [cytoplasm]. L-methionine S-oxide transport via ABC system, encoded by ERR1203953.contigs.RAST.CDS.1177 and ERR1203953.contigs.RAST.CDS.1179 and unknown gene.
- ATP [cytoplasm] + H2O [cytoplasm] + L-methionine-R-sulfoxide [extracellular] => ADP [cytoplasm] + H+ [cytoplasm] + L-methionine-R-sulfoxide [cytoplasm] + phosphate [cytoplasm]. L-methionine R-oxide transport via ABC system, encoded by unknown gene and ERR1203953.contigs.RAST.CDS.1177 and ERR1203953.contigs.RAST.CDS.1179.
- ATP [cytoplasm] + H2O [cytoplasm] + L-methionine [extracellular] => ADP [cytoplasm] + H+ [cytoplasm] + L-methionine [cytoplasm] + phosphate [cytoplasm]. L-methionine transport via ABC system, encoded by unknown gene and ERR1203953.contigs.RAST.CDS.1177 and ERR1203953.contigs.RAST.CDS.1179.
- Menaquinone 7 [extracellular] => Menaquinone 7 [cytoplasm]. Menaquinone secretion (menaquinone 7), no gene assigned.
- D-Mannitol [extracellular] + Phosphoenolpyruvate [cytoplasm] => D-Mannitol 1-phosphate [cytoplasm] + Pyruvate [cytoplasm]. mannitol transport via PEP:Pyr PTS, encoded by (ERR1203953.contigs.RAST.CDS.2681 or ERR1203953.contigs.RAST.CDS.2649) and unknown genes.
- H+ [extracellular] + Mn2+ [extracellular] => H+ [cytoplasm] + Mn2+ [cytoplasm]. manganese transport in via proton symport, no gene assigned.
- H+ [extracellular] + Sodium [cytoplasm] <=> H+ [cytoplasm] + Sodium [extracellular]. Sodium Proton Antiporter (H:Na Is 1:1), encoded by ERR1203953.contigs.RAST.CDS.531 or ERR1203953.contigs.RAST.CDS.2816 or ERR1203953.contigs.RAST.CDS.1366 or (unknown gene and (ERR1203953.contigs.RAST.CDS.531 or ERR1203953.contigs.RAST.CDS.2816 or ERR1203953.contigs.RAST.CDS.1366)).
- Ammonium [extracellular] <=> Ammonium [cytoplasm]. Transport of Ammonium ion (EC 3.2.1.18), no gene assigned.
- ATP [cytoplasm] + H2O [cytoplasm] + Nitrate [extracellular] => ADP [cytoplasm] + H+ [cytoplasm] + Nitrate [cytoplasm] + phosphate [cytoplasm]. nitrate transport via ABC system, encoded by ERR1203953.contigs.RAST.CDS.858.
- O2 [extracellular] => O2 [cytoplasm]. O2 transport in via diffusion, no gene assigned.
- H+ [extracellular] + octadecanoate (n-C18:0) [extracellular] => H+ [cytoplasm] + octadecanoate (n-C18:0) [cytoplasm]. Octadecanoate transport via proton symport, no gene assigned.
- ATP [cytoplasm] + H2O [cytoplasm] + Lead [cytoplasm] => ADP [cytoplasm] + H+ [cytoplasm] + Lead [extracellular] + phosphate [cytoplasm]. Lead (Pb+2) ABC transporter, encoded by ERR1203953.contigs.RAST.CDS.2658 or ERR1203953.contigs.RAST.CDS.250 or ERR1203953.contigs.RAST.CDS.1154 or ERR1203953.contigs.RAST.CDS.766.
- H+ [extracellular] + L-phenylalanine [extracellular] <=> H+ [cytoplasm] + L-phenylalanine [cytoplasm]. L-phenylalanine reversible transport via proton symport, no gene assigned.
- ATP [cytoplasm] + H2O [cytoplasm] + phosphate [extracellular] => ADP [cytoplasm] + H+ [cytoplasm] + 2 phosphate [cytoplasm]. phosphate transport via ABC system (EC 3.6.3.27), encoded by ERR1203953.contigs.RAST.CDS.1012 and ERR1203953.contigs.RAST.CDS.1011 and ERR1203953.contigs.RAST.CDS.1009 and ERR1203953.contigs.RAST.CDS.1013.
- 3 Sodium [extracellular] + phosphate [extracellular] => 3 Sodium [cytoplasm] + phosphate [cytoplasm]. PIt7ir, encoded by ERR1203953.contigs.RAST.CDS.1015.
- ATP [cytoplasm] + H2O [cytoplasm] + (R)-Pantothenate [extracellular] => ADP [cytoplasm] + H+ [cytoplasm] + phosphate [cytoplasm] + (R)-Pantothenate [cytoplasm]. Pantothenate transport via ECF transporter, no gene assigned.
- ATP [cytoplasm] + H2O [cytoplasm] + Putrescine [extracellular] => ADP [cytoplasm] + H+ [cytoplasm] + phosphate [cytoplasm] + Putrescine [cytoplasm]. Putrescine-ABC transport (EC 3.6.3.31), encoded by unknown gene and ERR1203953.contigs.RAST.CDS.1470 and ERR1203953.contigs.RAST.CDS.1471 and unknown genes and ERR1203953.contigs.RAST.CDS.1472 and (ERR1203953.contigs.RAST.CDS.382 or ERR1203953.contigs.RAST.CDS.1469).
- H+ [extracellular] + Riboflavin [extracellular] <=> H+ [cytoplasm] + Riboflavin [cytoplasm]. riboflavin transport in via proton symport reversible, encoded by ERR1203953.contigs.RAST.CDS.2244.
- Phosphoenolpyruvate [cytoplasm] + Salicin [extracellular] => Pyruvate [cytoplasm] + Salicin 6-phosphate [cytoplasm]. salicin transport via PEP:Pyr PTS, encoded by unknown genes and (ERR1203953.contigs.RAST.CDS.2649 or ERR1203953.contigs.RAST.CDS.2681).
- Phosphoenolpyruvate [cytoplasm] + D-glucitol [extracellular] => Pyruvate [cytoplasm] + D-Sorbitol 6-phosphate [cytoplasm]. D sorbitol transport via PEPPyr PTS, encoded by (ERR1203953.contigs.RAST.CDS.2649 or ERR1203953.contigs.RAST.CDS.2681) and unknown genes.
- H+ [extracellular] + L-serine [extracellular] <=> H+ [cytoplasm] + L-serine [cytoplasm]. L-serine reversible transport via proton symport, no gene assigned.
- ATP [cytoplasm] + H2O [cytoplasm] + Siroheme [extracellular] => ADP [cytoplasm] + H+ [cytoplasm] + phosphate [cytoplasm] + Siroheme [cytoplasm]. Siroheme transport via ABC system, no gene assigned.
- H+ [extracellular] + sulfate [extracellular] <=> H+ [cytoplasm] + sulfate [cytoplasm]. sulfate transport in via proton symport, no gene assigned.
- ATP [cytoplasm] + H2O [cytoplasm] + Spermidine [extracellular] => ADP [cytoplasm] + H+ [cytoplasm] + phosphate [cytoplasm] + Spermidine [cytoplasm]. spermidine transport via ABC system (EC 3.6.3.31), encoded by ERR1203953.contigs.RAST.CDS.1472 and (ERR1203953.contigs.RAST.CDS.1469 or ERR1203953.contigs.RAST.CDS.382) and ERR1203953.contigs.RAST.CDS.1471 and unknown genes and ERR1203953.contigs.RAST.CDS.1470 and unknown gene.
- H+ [extracellular] + Succinate [extracellular] <=> H+ [cytoplasm] + Succinate [cytoplasm]. succinate transport via proton symport, no gene assigned.
- Phosphoenolpyruvate [cytoplasm] + Sucrose [extracellular] => Pyruvate [cytoplasm] + Sucrose 6-phosphate [cytoplasm]. sucrose transport via PEP:Pyr PTS (EC 2.7.1.69), encoded by unknown genes and (ERR1203953.contigs.RAST.CDS.2649 or ERR1203953.contigs.RAST.CDS.2681) and unknown gene.
- ATP [cytoplasm] + H2O [cytoplasm] + Taurine [extracellular] => ADP [cytoplasm] + H+ [cytoplasm] + phosphate [cytoplasm] + Taurine [cytoplasm]. taurine transport via ABC system (EC 3.6.3.36), encoded by ERR1203953.contigs.RAST.CDS.858.
- H+ [extracellular] + Thymidine [extracellular] <=> H+ [cytoplasm] + Thymidine [cytoplasm]. Thymidine Transport in via Proton Symport Reversible, no gene assigned.
- ATP [cytoplasm] + H2O [cytoplasm] + Thiamin [extracellular] => ADP [cytoplasm] + H+ [cytoplasm] + phosphate [cytoplasm] + Thiamin [cytoplasm]. thiamine transport via ABC system, no gene assigned.
- Phosphoenolpyruvate [cytoplasm] + Trehalose [extracellular] => Pyruvate [cytoplasm] + alpha,alpha-Trehalose 6-phosphate [cytoplasm]. trehalose transport via PEP:Pyr PTS (EC 2.7.1.69), encoded by unknown gene and (ERR1203953.contigs.RAST.CDS.2681 or ERR1203953.contigs.RAST.CDS.2649) and unknown genes.
- H+ [extracellular] + L-tryptophan [extracellular] <=> H+ [cytoplasm] + L-tryptophan [cytoplasm]. L-tryptophan reversible transport via proton symport, no gene assigned.
- H+ [extracellular] + L-tyrosine [extracellular] <=> H+ [cytoplasm] + L-tyrosine [cytoplasm]. L-tyrosine reversible transport via proton symport, no gene assigned.
- H+ [extracellular] + uracil [extracellular] <=> H+ [cytoplasm] + uracil [cytoplasm]. uracil transport in via proton symport reversible, encoded by ERR1203953.contigs.RAST.CDS.2662.
- ATP [cytoplasm] + H2O [cytoplasm] + L-valine [extracellular] => ADP [cytoplasm] + H+ [cytoplasm] + phosphate [cytoplasm] + L-valine [cytoplasm]. L-valine transport via ABC system, encoded by ERR1203953.contigs.RAST.CDS.512 or ERR1203953.contigs.RAST.CDS.2037 or ERR1203953.contigs.RAST.CDS.2033 or ERR1203953.contigs.RAST.CDS.508 or ERR1203953.contigs.RAST.CDS.2035 or ERR1203953.contigs.RAST.CDS.510 or ERR1203953.contigs.RAST.CDS.511 or ERR1203953.contigs.RAST.CDS.2036 or ERR1203953.contigs.RAST.CDS.509 or ERR1203953.contigs.RAST.CDS.2034.
- H+ [extracellular] + L-valine [extracellular] <=> H+ [cytoplasm] + L-valine [cytoplasm]. L-valine reversible transport via proton symport, encoded by ERR1203953.contigs.RAST.CDS.59.
- aldehydo-D-xylose [extracellular] <=> aldehydo-D-xylose [cytoplasm]. D-Xylose Reversible Transport, encoded by ERR1203953.contigs.RAST.CDS.163 or ERR1203953.contigs.RAST.CDS.182.
- L-glutamate [extracellular] + Sodium [extracellular] => L-glutamate [cytoplasm] + Sodium [cytoplasm]. Major Facilitator (Mfs) Tcdb:2.A.18.6.3, encoded by ERR1203953.contigs.RAST.CDS.2619.
- Chloride [extracellular] <=> Chloride [cytoplasm]. Major Facilitator(MFS) TCDB:2.A.1.14.6, encoded by ERR1203953.contigs.RAST.CDS.426.
- ATP [cytoplasm] + Cu2+ [extracellular] + H2O [cytoplasm] => ADP [cytoplasm] + Cu2+ [cytoplasm] + H+ [cytoplasm] + phosphate [cytoplasm]. Copper transport via ABC system (EC 3.6.3.4), encoded by ERR1203953.contigs.RAST.CDS.766 or ERR1203953.contigs.RAST.CDS.1154 or ERR1203953.contigs.RAST.CDS.250 or ERR1203953.contigs.RAST.CDS.2658.
- ATP [cytoplasm] + Cu2+ [cytoplasm] + H2O [cytoplasm] => ADP [cytoplasm] + Cu2+ [extracellular] + H+ [cytoplasm] + phosphate [cytoplasm]. Copper export via ATPase (EC 3.6.3, 3.6.3.4), encoded by ERR1203953.contigs.RAST.CDS.766 or ERR1203953.contigs.RAST.CDS.1154 or ERR1203953.contigs.RAST.CDS.250 or ERR1203953.contigs.RAST.CDS.2658.
- potassium [extracellular] <=> potassium [cytoplasm]. potassium transport via uniport reversible (facilitated diffusion), no gene assigned.
- H+ [extracellular] + potassium [cytoplasm] => H+ [cytoplasm] + potassium [extracellular]. potassium proton antiporter irreversible, encoded by ERR1203953.contigs.RAST.CDS.2010 or ERR1203953.contigs.RAST.CDS.743 or ERR1203953.contigs.RAST.CDS.2009 or ERR1203953.contigs.RAST.CDS.742.
- H+ [extracellular] + potassium [extracellular] + Zinc [cytoplasm] <=> H+ [cytoplasm] + potassium [cytoplasm] + Zinc [extracellular]. Zinc transport out via antiport, no gene assigned.
- ATP [cytoplasm] + H2O [cytoplasm] + magnesium [extracellular] => ADP [cytoplasm] + H+ [cytoplasm] + magnesium [cytoplasm] + phosphate [cytoplasm]. magnesium transport via ABC system (EC 3.6.3.2), no gene assigned.
- magnesium [cytoplasm] <=> magnesium [extracellular]. magnesium transport in/out via permease (no H+), encoded by ERR1203953.contigs.RAST.CDS.121.

Subsystem: Transport, extracellular